One subsystem of AGORA2 Corynebacterium durum F0235, a genome-scale metabolic model of Corynebacterium durum F0235, version 2.01: 6 reactions and 9 genes.

- Menaquinol 8 + Phosphoadenosine phosphosulfate -> 2 H+ + Menaquinone 8 + adenosine 3,5-bismonophosphate(4-) + Sulfite in the cytosol. Adenosine phosphosulfate reductase (Menaquinol) (EC 1.8.4.8), encoded by 1035195.3.2233_12.peg.
- 3 Oxidized ferredoxin + 3 H2O + Hydrogen sulfide <-> 3 Reduced ferredoxin + 2 H+ + Sulfite in the cytosol. Sulfite reductase (ferredoxin) (EC 1.8.7.1), encoded by g.29106.CDS.1962.
- 5 H+ + 3 NADPH + Sulfite -> 3 H2O + Hydrogen sulfide + 3 NADP+ in the cytosol. sulfite reductase (NADPH2) (EC 1.8.1.2), encoded by 1035195.3.2231_16.peg.
- 2 Reduced glutathione + thiosulfate(2-) <-> Oxidized glutathione + Hydrogen sulfide + Sulfite in the cytosol. Thiosulfate thiol sulfurtransferase, encoded by g.29106.CDS.994 or g.29106.CDS.474.
- ATP + GTP + H2O + sulfate -> 5-adenylyl sulfate(2-) + GDP + phosphate + Diphosphate in the cytosol. Sulfate adenyltransferase (EC 2.7.7.4), encoded by 1035195.3.peg.2234 or 1035195.3.peg.2235.
- H+ + NADPH + Oxidized thioredoxin <-> NADP+ + Reduced thioredoxin in the cytosol. Thioredoxin reductase (EC 1.8.1.9), encoded by g.29106.CDS.2239 or g.29106.CDS.943.

Subsystem: Sulfur metabolism